Selenocompound metabolism in Saccharomyces cerevisiae S288C
Subsystem of ecYeastGEM_batch (ecModels, model), a genome-scale metabolic model of Saccharomyces cerevisiae S288C. It holds 25 reactions and 16 genes.

1. methionyl-tRNA synthetase (No1) (r_0730No1)
   ATP [mitochondrion] + L-methionine [mitochondrion] + tRNA(Met) [mitochondrion] + 0.00067751 prot_P22438 [cytoplasm] -> AMP [mitochondrion] + diphosphate [mitochondrion] + Met-tRNA(Met) [mitochondrion]
   Genes: MSM1

2. sulfate adenylyltransferase (No1) (r_1025No1)
   ATP + H+ + sulphate + 1.1384e-05 prot_P08536 -> 5'-adenylyl sulfate + diphosphate  (cytoplasm)
   Genes: MET3

3. thioredoxin reductase (NADPH) (arm) (arm_r_1038)
   NADPH + TRX1 disulphide -> pmet_r_1038  (cytoplasm)
   Genes: (TRR1 and TRX2) or (TRR1 and TRX1) or TRR1

4. thioredoxin reductase (NADPH) (No1) (r_1038No1)
   8.3417e-06 prot_P22803 + pmet_r_1038 + 8.3417e-06 prot_P29509 -> NADP(+) + TRX1  (cytoplasm)
   Genes: TRR1 and TRX2

5. thioredoxin reductase (NADPH) (No2) (r_1038No2)
   8.3417e-06 prot_P22217 + pmet_r_1038 + 8.3417e-06 prot_P29509 -> NADP(+) + TRX1  (cytoplasm)
   Genes: TRR1 and TRX1

6. thioredoxin reductase (NADPH) (No3) (r_1038No3)
   pmet_r_1038 + 8.3417e-06 prot_P29509 -> NADP(+) + TRX1  (cytoplasm)
   Genes: TRR1

7. thioredoxin reductase (NADPH) (arm) (arm_r_1039)
   NADPH + TRX1 disulphide -> pmet_r_1039  (mitochondrion)
   Genes: (TRX3 and TRR2) or (TRX3 and GLR1)

8. thioredoxin reductase (NADPH) (No1) (r_1039No1)
   8.3417e-06 prot_P25372 [cytoplasm] + pmet_r_1039 [mitochondrion] + 8.3417e-06 prot_P38816 [cytoplasm] -> NADP(+) [mitochondrion] + TRX1 [mitochondrion]
   Genes: TRX3 and TRR2

9. thioredoxin reductase (NADPH) (No2) (r_1039No2)
   3.0864e-07 prot_P41921 [cytoplasm] + 3.0864e-07 prot_P25372 [cytoplasm] + pmet_r_1039 [mitochondrion] -> NADP(+) [mitochondrion] + TRX1 [mitochondrion]
   Genes: TRX3 and GLR1

10. 5-methyltetrahydropteroyltriglutamate-homocysteine S-methyltransferase (No1) (r_0085No1)
   5-methyltetrahydropteroyltri-L-glutamic acid + L-homocysteine + 0.00084175 prot_P05694 -> L-methionine + tetrahydropteroyltri-L-glutamic acid  (cytoplasm)
   Genes: MET6

11. methionyl-tRNA synthetase (No1) (r_0729No1)
   ATP + L-methionine + tRNA(Met) + 0.00067751 prot_P00958 -> AMP + diphosphate + Met-tRNA(Met)  (cytoplasm)
   Genes: MES1

12. cystathionine b-lyase (arm) (arm_r_0308)
   H2O + L-cystathionine -> pmet_r_0308  (cytoplasm)
   Genes: IRC7 or STR3

13. cystathionine b-lyase (No1) (r_0308No1)
   pmet_r_0308 + 0.00030525 prot_P43623 -> ammonium + L-homocysteine + pyruvate  (cytoplasm)
   Genes: IRC7

14. methionine synthase (No1) (r_0727No1)
   5-methyltetrahydrofolate + L-homocysteine + 7.93651e-05 prot_P05694 -> L-methionine + THF  (cytoplasm)
   Genes: MET6

15. cystathionine b-lyase (No2) (r_0308No2)
   pmet_r_0308 + 0.00030525 prot_P53101 -> ammonium + L-homocysteine + pyruvate  (cytoplasm)
   Genes: STR3

16. cystathionine g-lyase (No1) (r_0310No1)
   H2O + L-cystathionine + 0.00015347 prot_P31373 -> 2-oxobutanoate + ammonium + L-cysteine  (cytoplasm)
   Genes: CYS3

17. cystathionine gamma-synthase (No1) (r_0311No1)
   L-cysteine + O-acetyl-L-homoserine + 2.2957e-06 prot_P47164 -> acetate + H+ + L-cystathionine  (cytoplasm)
   Genes: STR2

18. O-succinylhomoserine lyase (L-cysteine) (reversible) (arm) (arm_r_0815_REV)
   H+ + L-cystathionine + succinate -> pmet_r_0815_REV  (cytoplasm)
   Genes: HSU1 or YML082W or CYS3

19. O-succinylhomoserine lyase (L-cysteine) (reversible) (No1) (r_0815_REVNo1)
   2.2957e-06 prot_Q12198 + pmet_r_0815_REV -> L-cysteine + O-succinyl-L-homoserine  (cytoplasm)
   Genes: HSU1

20. O-succinylhomoserine lyase (L-cysteine) (arm) (arm_r_0815)
   L-cysteine + O-succinyl-L-homoserine -> pmet_r_0815  (cytoplasm)
   Genes: HSU1 or YML082W or CYS3

21. O-succinylhomoserine lyase (L-cysteine) (No1) (r_0815No1)
   pmet_r_0815 + 2.2957e-06 prot_Q12198 -> H+ + L-cystathionine + succinate  (cytoplasm)
   Genes: HSU1

22. O-succinylhomoserine lyase (L-cysteine) (No2) (r_0815No2)
   pmet_r_0815 + 2.2957e-06 prot_Q04533 -> H+ + L-cystathionine + succinate  (cytoplasm)
   Genes: YML082W

23. O-succinylhomoserine lyase (L-cysteine) (No3) (r_0815No3)
   0.0018519 prot_P31373 + pmet_r_0815 -> H+ + L-cystathionine + succinate  (cytoplasm)
   Genes: CYS3

24. O-succinylhomoserine lyase (L-cysteine) (reversible) (No2) (r_0815_REVNo2)
   2.2957e-06 prot_Q04533 + pmet_r_0815_REV -> L-cysteine + O-succinyl-L-homoserine  (cytoplasm)
   Genes: YML082W

25. O-succinylhomoserine lyase (L-cysteine) (reversible) (No3) (r_0815_REVNo3)
   0.00015347 prot_P31373 + pmet_r_0815_REV -> L-cysteine + O-succinyl-L-homoserine  (cytoplasm)
   Genes: CYS3

Genes: MET6, IRC7, STR3, CYS3, STR2, MES1, MSM1, HSU1, YML082W, MET3, TRR1, TRX2, TRX1, TRX3, TRR2, GLR1